A KEGG organism pathway
Organism: Candidatus Doolittlea endobia (Prokaryotes > Bacteria > Enterobacteria > Doolittlea)
Projected from a reference pathway through KEGG orthologs, so not all of it need apply to this organism.

Reactions:
  sn-Glycerol 3-phosphate => 1-Acyl-sn-glycerol 3-phosphate. sn-Glycerol 3-phosphate + Acyl-CoA <=> 1-Acyl-sn-glycerol 3-phosphate + CoA (R00851, EC 2.3.1.15). Catalysed by glycerol-3-phosphate O-acyltransferase: plsB (MHIR_DE00447).
  1-Acyl-sn-glycerol 3-phosphate => Phosphatidate. Phosphatidate + CoA <=> 1-Acyl-sn-glycerol 3-phosphate + Acyl-CoA (R02241, EC 2.3.1.51). Catalysed by 1-acyl-sn-glycerol-3-phosphate acyltransferase: plsC (MHIR_DE00144).

This pathway is Glycerolipid metabolism - Candidatus Doolittlea endobia.
KEGG pathway den00561
Class: Metabolism > Lipid metabolism
